# Glycerolipid metabolism - Ornithinimicrobium cryptoxanthini
KEGG pathway ocp00561
Organism: Ornithinimicrobium cryptoxanthini (Prokaryotes > Bacteria > Actinomycetota > Ornithinimicrobium)
The steps and any description are KEGG's general ones. This genome's genes are matched to them by orthology.
Class: Metabolism > Lipid metabolism

Reactions:
1-Acyl-sn-glycerol 3-phosphate => Phosphatidate. Phosphatidate + CoA <=> 1-Acyl-sn-glycerol 3-phosphate + Acyl-CoA (R02241, EC 2.3.1.51). Catalysed by 1-acyl-sn-glycerol-3-phosphate acyltransferase: NF557_01520, NF557_06580.
1,2-Diacyl-sn-glycerol => Triacylglycerol. Triacylglycerol + CoA <=> 1,2-Diacyl-sn-glycerol + Acyl-CoA (R02251, EC 2.3.1.20). Catalysed by wax synthase / diacylglycerol O-acyltransferase: NF557_03950, NF557_11640.
sn-Glycerol 3-phosphate => Glycerol. sn-Glycerol 3-phosphate + H2O <=> Glycerol + Orthophosphate (R00841, EC 3.1.3.21). Catalysed by glycerol-1-phosphatase: NF557_10130.
Glycerol => sn-Glycerol 3-phosphate. ATP + Glycerol <=> ADP + sn-Glycerol 3-phosphate (R00847, EC 2.7.1.30). Catalysed by glycerol kinase: glpK (NF557_11030).
1,2-Diacyl-sn-glycerol => Phosphatidate. ATP + 1,2-Diacyl-sn-glycerol <=> ADP + Phosphatidate (R02240, EC 2.7.1.107). Catalysed by diacylglycerol kinase (ATP): NF557_08985.
Diglucosyldiacylglycerol => Glycerophosphoglycoglycerolipid. Phosphatidylglycerol + Diglucosyldiacylglycerol <=> 1,2-Diacyl-sn-glycerol + Glycerophosphoglycoglycerolipid (R05081, EC 2.7.8.20). Catalysed by lipoteichoic acid synthase: NF557_06035.
alpha-Kojibiosyldiacylglycerol => Glycerophosphoglycoglycerolipid. Phosphatidylglycerol + alpha-Kojibiosyldiacylglycerol <=> 1,2-Diacyl-sn-glycerol + Glycerophosphoglycoglycerolipid (R10849, EC 2.7.8.20). Catalysed by lipoteichoic acid synthase: NF557_06035.
Glycerone => Glycerone phosphate. Phosphoenolpyruvate + Glycerone <=> Pyruvate + Glycerone phosphate (R01012, EC 2.7.1.121). Catalysed by phosphoenolpyruvate---glycerone phosphotransferase subunit DhaK: dhaK (NF557_10615); phosphoenolpyruvate---glycerone phosphotransferase subunit DhaL: dhaL (NF557_10610).
D-Glyceraldehyde <=> D-Glycerate. D-Glyceraldehyde + NAD+ + H2O <=> D-Glycerate + NADH + H+ (R01752, EC 1.2.1.3). Catalysed by aldehyde dehydrogenase (NAD+): NF557_04710, NF557_14000, NF557_14035.
D-Glycerate => 2-Phospho-D-glycerate. D-Glycerate + ATP <=> 2-Phospho-D-glycerate + ADP (R08572, EC 2.7.1.165). Catalysed by glycerate 2-kinase: NF557_06355, NF557_06420.
